Organism: Setaria italica
Source: MapMan bin assignment (PLAZA 5.0)

Genes assigned to this bin (2):
- Seita.1G319400
- Seita.6G047700

MapMan bin: Protein homeostasis > ubiquitin-proteasome system > ubiquitin-fold protein conjugation > Cullin-based ubiquitylation complexes > CUL3-BTB E3 ubiquitin ligase complexes > scaffold component CUL3
Identifier: 19.2.2.8.2.1
Parent bin: Protein homeostasis > ubiquitin-proteasome system > ubiquitin-fold protein conjugation > Cullin-based ubiquitylation complexes > CUL3-BTB E3 ubiquitin ligase complexes
